A KEGG organism pathway
Organism: Candidatus Nanopelagicus abundans (Prokaryotes > Bacteria > Actinomycetota > Nanopelagicus)
The steps and any description are KEGG's general ones. This genome's genes are matched to them by orthology.
Only part of this genome's gene assignments is listed here.

## Reactions
- 5-O-(1-Carboxyvinyl)-3-phosphoshikimate => Chorismate. 5-O-(1-Carboxyvinyl)-3-phosphoshikimate <=> Chorismate + Orthophosphate (R01714, EC 4.2.3.5). Catalysed by chorismate synthase: B1sIIB91_02780.
- Chorismate <=> Prephenate (R01715, EC 5.4.99.5). Catalysed by chorismate mutase: B1sIIB91_03090.

This pathway is Phenylalanine, tyrosine and tryptophan biosynthesis - Candidatus Nanopelagicus abundans.
KEGG pathway nab00400
Class: Metabolism > Amino acid metabolism
